# Coenzyme metabolism > prenylquinone biosynthesis > solanesyl diphosphate synthase activities > solanesyl diphosphate synthase (SPS1/2)

Organism: Brassica oleracea
Source: MapMan bin assignment (PLAZA 5.0)

Genes assigned to this bin (2):
- BolC6t40261H
- BolC5t30243H

Identifier: 7.8.2.1
Parent bin: Coenzyme metabolism > prenylquinone biosynthesis > solanesyl diphosphate synthase activities
